MapMan bin: cell > unspecified;protein > synthesis
Species: Chlamydomonas reinhardtii
Database: MapMan bin assignment (MapMan 3, JGI v5.5)
Parent bin: cell > unspecified;protein
Child terms with annotated genes: cell > unspecified;protein > synthesis > elongation (1)

cell > unspecified;protein > synthesis > elongation (1):
CHLRE_15g635600v5
